DTDP-L-rhamnose biosynthesis in Corallococcus exercitus

Class: Carbohydrate biosynthesis. Proteins placed by automatic annotation (unreviewed entries).

Member: dTDP-4-dehydrorhamnose 3,5-epimerase (EC 5.1.3.13). Genes: rfbC (HMI49_18235, A0A7Y4KJU7)
  dTDP-4-dehydro-6-deoxy-alpha-D-glucose = dTDP-4-dehydro-beta-L-rhamnose [RHEA:16969]
Member: dTDP-4-dehydrorhamnose reductase (EC 1.1.1.133). Genes: HMI49_18245 (A0A7Y4KKT1)
  dTDP-beta-L-rhamnose + NADP(+) = dTDP-4-dehydro-beta-L-rhamnose + NADPH + H(+) [RHEA:21796]
